One subsystem of EMBL GEMs Paenibacillus gorillae, a genome-scale metabolic model of Paenibacillus gorillae: 3 reactions.
The model file names no subsystems; reactions are grouped by the subsystem or pathway that their identifiers have in BiGG, VMH, KEGG or MetaCyc, so a group may be only a fragment of its pathway.

- Glycine betaine + L-Homocysteine -> L-Methionine + N,N-Dimethylglycine in the cytosol. Betaine-homocysteine S-methyltransferase (EC 2.1.1.5), no gene assigned.
- FAD + H2O + N,N-Dimethylglycine <-> FADH2 + Formaldehyde + Sarcosine in the cytosol. DMGDH, no gene assigned.
- Glycine + H+ + Lipoylprotein -> CO2 + S Aminomethyldihydrolipoylprotein in the cytosol. Glycine-cleavage complex (EC 1.4.4.2), no gene assigned.

Subsystem: Glycine, serine and threonine metabolism